IMP biosynthesis via de novo pathway in Sphingomonas aracearum

Class: Purine metabolism. Proteins placed by automatic annotation (unreviewed entries).

Sub-pathway: IMP from 5-formamido-1-(5-phospho-D-ribosyl)imidazole-4-carboxamide
Step 1 of 1: IMP cyclohydrolase (EC 3.5.4.10); phosphoribosylaminoimidazolecarboxamide formyltransferase (EC 2.1.2.3). Genes: purH (DVW87_14225, A0A369VQS2)
  IMP + H2O = 5-formamido-1-(5-phospho-D-ribosyl)imidazole-4-carboxamide [RHEA:18445]
  (6R)-10-formyltetrahydrofolate + 5-amino-1-(5-phospho-beta-D-ribosyl)imidazole-4-carboxamide = 5-formamido-1-(5-phospho-D-ribosyl)imidazole-4-carboxamide + (6S)-5,6,7,8-tetrahydrofolate [RHEA:22192]

Sub-pathway: N(1)-(5-phospho-D-ribosyl)glycinamide from 5-phospho-alpha-D-ribose 1-diphosphate
Step 1 of 2: amidophosphoribosyltransferase (EC 2.4.2.14). Genes: purF (DVW87_07900, A0A369VTL7)
  5-phospho-beta-D-ribosylamine + L-glutamate + diphosphate = 5-phospho-alpha-D-ribose 1-diphosphate + L-glutamine + H2O [RHEA:14905]
Step 2 of 2: phosphoribosylamine--glycine ligase (EC 6.3.4.13). Genes: purD (DVW87_06740, A0A369W0A2)
  5-phospho-beta-D-ribosylamine + glycine + ATP = N(1)-(5-phospho-beta-D-ribosyl)glycinamide + ADP + phosphate + H(+) [RHEA:17453]

Sub-pathway: N(2)-formyl-N(1)-(5-phospho-D-ribosyl)glycinamide from N(1)-(5-phospho-D-ribosyl)glycinamide (10-formyl THF route)
Step 1 of 1: phosphoribosylglycinamide formyltransferase 1 (EC 2.1.2.2). Genes: purN (DVW87_01100, A0A369VXM3)
  N(1)-(5-phospho-beta-D-ribosyl)glycinamide + (6R)-10-formyltetrahydrofolate = N(2)-formyl-N(1)-(5-phospho-beta-D-ribosyl)glycinamide + (6S)-5,6,7,8-tetrahydrofolate + H(+) [RHEA:15053]

Sub-pathway: 5-amino-1-(5-phospho-D-ribosyl)imidazole from N(2)-formyl-N(1)-(5-phospho-D-ribosyl)glycinamide
Step 1 of 2: phosphoribosylformylglycinamidine synthase (EC 6.3.5.3). Genes: purS (DVW87_10435, A0A369VU69), purL (DVW87_09685, A0A369W091)
  N(2)-formyl-N(1)-(5-phospho-beta-D-ribosyl)glycinamide + L-glutamine + ATP + H2O = 2-formamido-N(1)-(5-O-phospho-beta-D-ribosyl)acetamidine + L-glutamate + ADP + phosphate + H(+) [RHEA:17129]
Step 1 of 2: phosphoribosylformylglycinamidine synthase (EC 6.3.5.3); glutaminase (EC 3.5.1.2). Genes: purQ (DVW87_10440, A0A369VTA1)
  N(2)-formyl-N(1)-(5-phospho-beta-D-ribosyl)glycinamide + L-glutamine + ATP + H2O = 2-formamido-N(1)-(5-O-phospho-beta-D-ribosyl)acetamidine + L-glutamate + ADP + phosphate + H(+) [RHEA:17129]
  L-glutamine + H2O = L-glutamate + NH4(+) [RHEA:15889]
Step 2 of 2: phosphoribosylformylglycinamidine cyclo-ligase (EC 6.3.3.1). Genes: purM (DVW87_01095, A0A369VVE2)
  2-formamido-N(1)-(5-O-phospho-beta-D-ribosyl)acetamidine + ATP = 5-amino-1-(5-phospho-beta-D-ribosyl)imidazole + ADP + phosphate + H(+) [RHEA:23032]

Sub-pathway: 5-amino-1-(5-phospho-D-ribosyl)imidazole-4-carboxylate from 5-amino-1-(5-phospho-D-ribosyl)imidazole (N5-CAIR route)
Step 1 of 2: 5-(carboxyamino)imidazole ribonucleotide synthase (EC 6.3.4.18). Genes: purK (DVW87_15205, A0A369VYL0)
  5-amino-1-(5-phospho-beta-D-ribosyl)imidazole + hydrogencarbonate + ATP = 5-carboxyamino-1-(5-phospho-D-ribosyl)imidazole + ADP + phosphate + 2 H(+) [RHEA:19317]
Step 2 of 2: 5-(carboxyamino)imidazole ribonucleotide mutase (EC 5.4.99.18). Genes: purE (DVW87_15210, A0A369VV11)
  5-carboxyamino-1-(5-phospho-D-ribosyl)imidazole + H(+) = 5-amino-1-(5-phospho-D-ribosyl)imidazole-4-carboxylate [RHEA:13193]

Sub-pathway: 5-amino-1-(5-phospho-D-ribosyl)imidazole-4-carboxamide from 5-amino-1-(5-phospho-D-ribosyl)imidazole-4-carboxylate
Step 1 of 2: phosphoribosylaminoimidazolesuccinocarboxamide synthase (EC 6.3.2.6). Genes: purC (DVW87_10420, A0A369VWT5)
  5-amino-1-(5-phospho-D-ribosyl)imidazole-4-carboxylate + L-aspartate + ATP = (2S)-2-[5-amino-1-(5-phospho-beta-D-ribosyl)imidazole-4-carboxamido]succinate + ADP + phosphate + 2 H(+) [RHEA:22628]
Step 2 of 2: adenylosuccinate lyase (EC 4.3.2.2). Genes: DVW87_04580 (A0A369W0R5)
  N(6)-(1,2-dicarboxyethyl)-AMP = fumarate + AMP [RHEA:16853]
  (2S)-2-[5-amino-1-(5-phospho-beta-D-ribosyl)imidazole-4-carboxamido]succinate = 5-amino-1-(5-phospho-beta-D-ribosyl)imidazole-4-carboxamide + fumarate [RHEA:23920]
